Quorum sensing - Parasedimentitalea psychrophila
KEGG pathway ppso02024
Organism: Parasedimentitalea psychrophila (Prokaryotes > Bacteria > Alphaproteobacteria > Parasedimentitalea)
Derived from the reference map by orthology, which does not show that the pathway is active here.
Class: Cellular Processes > Cellular community - prokaryotes

Quorum sensing (QS) is a regulatory system that allows bacteria to share information about cell density and adjust gene expression accordingly. All QS bacteria produce and release chemical signal molecules called autoinducers (AIs) that increase in concentration as a function of cell density. The most commonly studied AIs belong to one of the following three categories: acylated homoserine lactones, also referred to as AI-1, used by Gram-negative bacteria; peptide signals, used by Gram-positive bacteria; and AI-2, used by both Gram-negative and Gram-positive bacteria. QS can be divided into at least 4 steps: production of AIs by the bacterial cell; release of AIs, either actively or passively, into the surrounding environment; recognition of AIs by specific receptors; and leading to changes in gene regulation once they exceed a threshold concentration. The processes controlled by QS include virulence, competence, conjugation, antibiotic production, motility, sporulation, and biofilm formation.

Interactions and regulation (reference wiring, genes placed by orthology)
- Key: -> activation, -| inhibition, => induced expression, =| repressed expression, --- binding, -+- dissociation, ..> indirect effect, -/- lost interaction, ... state change.
- QPJ95_23635 [qseC] -> QPJ95_23630 [qseB] (phosphorylation)
- QPJ95_04605 [raiI] is linked to QPJ95_04610 [raiR] via N-Hexanoyl-L-homoserine lactone/N-Heptanoylhomoserine lactone/N-Octanoyl-L-homoserine lactone
- QPJ95_04610 [raiR] => QPJ95_04605 [raiI]
- QPJ95_12945 [crp] => QPJ95_23680 [zur]

Genes
- QPJ95_00460: ABC transporter ATP-binding protein [K02031, K02032]
- QPJ95_00465: peptide ABC transporter substrate-binding protein [K02035]
- QPJ95_00470: ABC transporter permease [K02033]
- QPJ95_00475: ABC transporter permease [K02034]
- QPJ95_02475: ATP-binding cassette domain-containing protein [K02032]
- QPJ95_02480: ABC transporter ATP-binding protein [K02031]
- QPJ95_02485: ABC transporter permease [K02034]
- QPJ95_02490: ABC transporter permease [K02033]
- QPJ95_02495: ABC transporter substrate-binding protein [K02035]
- QPJ95_02730: ABC transporter substrate-binding protein [K01999]
- QPJ95_02735: branched-chain amino acid ABC transporter permease [K01997]
- QPJ95_02740: branched-chain amino acid ABC transporter permease [K01998]
- QPJ95_02745: ABC transporter ATP-binding protein [K01995]
- QPJ95_02750: ABC transporter ATP-binding protein [K01996]
- QPJ95_03365: AMP-binding protein [K01897; EC 6.2.1.3]
- QPJ95_04375: ABC transporter ATP-binding protein [K02031, K02032]
- QPJ95_04380: ABC transporter substrate-binding protein [K02035]
- QPJ95_04385: ABC transporter permease [K02033]
- QPJ95_04390: ABC transporter permease [K02034]
- QPJ95_04605: acyl-homoserine-lactone synthase [K20249; EC 2.3.1.184]
- QPJ95_04610: LuxR family transcriptional regulator [K25873]
- ffh (QPJ95_06260): signal recognition particle protein [K03106; EC 3.6.5.4]
- QPJ95_07080: ABC transporter substrate-binding protein [K02035]
- QPJ95_07085: ABC transporter permease [K02033]
- QPJ95_07090: ABC transporter permease [K02034]
- QPJ95_07095: dipeptide ABC transporter ATP-binding protein [K02031, K02032]
- QPJ95_07360: ABC transporter permease [K02053]
- QPJ95_07365: ABC transporter permease [K02054]
- QPJ95_07370: extracellular solute-binding protein [K02055]
- QPJ95_07375: ABC transporter ATP-binding protein [K02052]
- secB (QPJ95_07825): protein-export chaperone SecB [K03071]
- QPJ95_08080: ABC transporter substrate-binding protein [K02035]
- secA (QPJ95_08120): preprotein translocase subunit SecA [K03070; EC 7.4.2.8]
- QPJ95_08475: peptide ABC transporter substrate-binding protein [K15580]
- oppB (QPJ95_08480): oligopeptide ABC transporter permease OppB [K15581]
- QPJ95_08485: ABC transporter permease subunit [K15582]
- QPJ95_08490: ABC transporter ATP-binding protein [K10823, K15583]
- ribA (QPJ95_08760): GTP cyclohydrolase II [K01497; EC 3.5.4.25]
- QPJ95_09105: AMP-binding protein [K01897; EC 6.2.1.3]
- QPJ95_09110: ABC transporter ATP-binding protein [K01995]
- QPJ95_09115: branched-chain amino acid ABC transporter permease [K01997]
- QPJ95_09125: branched-chain amino acid ABC transporter permease [K01998]
- QPJ95_09130: ABC transporter substrate-binding protein [K01999]
- QPJ95_09135: ABC transporter ATP-binding protein [K01996]
- QPJ95_09350: ABC transporter substrate-binding protein [K02035]
- QPJ95_09355: ABC transporter permease [K02033]
- QPJ95_09360: ABC transporter permease [K02034]
- QPJ95_09365: ABC transporter ATP-binding protein [K02031, K02032]
- secE (QPJ95_10135): preprotein translocase subunit SecE [K03073]
- secY (QPJ95_10380): preprotein translocase subunit SecY [K03076]
- yidC (QPJ95_10500): membrane protein insertase YidC [K03217]
- QPJ95_10755: ABC transporter permease subunit [K02033]
- QPJ95_11515: branched-chain amino acid ABC transporter permease [K01997]
- QPJ95_11520: branched-chain amino acid ABC transporter permease [K01998]
- QPJ95_11525: ABC transporter ATP-binding protein [K01995]
- QPJ95_11530: ABC transporter ATP-binding protein [K01996]
- QPJ95_11535: long-chain fatty acid--CoA ligase [K01897; EC 6.2.1.3]
- QPJ95_11540: ABC transporter substrate-binding protein [K01999]
- secG (QPJ95_12855): preprotein translocase subunit SecG [K03075]
- QPJ95_12945: Crp/Fnr family transcriptional regulator [K10914]
- ftsY (QPJ95_13000): signal recognition particle-docking protein FtsY [K03110]
- yajC (QPJ95_13095): preprotein translocase subunit YajC [K03210]
- ribD (QPJ95_14420): bifunctional diaminohydroxyphosphoribosylaminopyrimidine deaminase/5-amino-6-(5-phosphoribosylamino)uracil reductase RibD [K11752; EC 3.5.4.26, 1.1.1.193]
- QPJ95_15450: DMT family transporter [K09936]
- QPJ95_15785: ABC transporter substrate-binding protein [K01999]
- QPJ95_19080: ABC transporter ATP-binding protein [K02031, K02032]
- QPJ95_19085: ABC transporter permease [K02034]
- QPJ95_19090: ABC transporter permease [K02033]
- QPJ95_19095: ABC transporter substrate-binding protein [K02035]
- QPJ95_19265: peptide/nickel transport system ATP-binding protein [K02032]
- QPJ95_19270: ABC transporter ATP-binding protein [K02031]
- QPJ95_19275: ABC transporter permease [K02034]
- QPJ95_19280: ABC transporter permease [K02033]
- QPJ95_19285: ABC transporter substrate-binding protein [K02035]
- QPJ95_19295: AMP-binding protein [K01897; EC 6.2.1.3]
- QPJ95_19510: branched-chain amino acid ABC transporter permease [K01998]
- QPJ95_19515: branched-chain amino acid ABC transporter permease [K01997]
- QPJ95_19520: ABC transporter ATP-binding protein [K01996]
- QPJ95_19525: ABC transporter ATP-binding protein [K01995]
- QPJ95_19530: ABC transporter substrate-binding protein [K01999]
- QPJ95_19540: 3-deoxy-7-phosphoheptulonate synthase class II [K01626; EC 2.5.1.54]
- QPJ95_19845: ABC transporter ATP-binding protein [K01996]
- QPJ95_19850: ABC transporter ATP-binding protein [K01995]
- QPJ95_19855: branched-chain amino acid ABC transporter permease [K01998]
- QPJ95_19860: branched-chain amino acid ABC transporter permease [K01997]
- QPJ95_19865: ABC transporter substrate-binding protein [K01999]
- QPJ95_20560: extracellular solute-binding protein [K02035]
- hfq (QPJ95_20625): RNA chaperone Hfq [K03666]
- trpE (QPJ95_20855): anthranilate synthase component I [K01657; EC 4.1.3.27]
- QPJ95_20870: aminodeoxychorismate/anthranilate synthase component II [K01658; EC 4.1.3.27]
- QPJ95_22865: substrate-binding protein [K01999]
- QPJ95_22870: branched-chain amino acid ABC transporter permease [K01997]
- QPJ95_22880: ABC transporter ATP-binding protein [K01995]
- QPJ95_22885: ABC transporter ATP-binding protein [K01996]
- QPJ95_23630: response regulator transcription factor [K07666]
- QPJ95_23635: ATP-binding protein [K07645; EC 2.7.13.3]
- QPJ95_23680: transcriptional repressor [K09823]

Compounds on the reference map, across all species
Oxygen; Orthophosphate; Sulfate; Succinate semialdehyde; 4-Aminobutanoate; L-Noradrenaline; L-Adrenaline; L-Fucose; N-Butyryl-L-homoserine lactone; N-(3-Oxooctanoyl)homoserine lactone; N-Heptanoylhomoserine lactone; N-(3-Hydroxy-7-cis-tetradecenoyl)homoserine lactone; 2-Heptyl-3-hydroxy-quinolone; AI-2; 3',5'-Cyclic diGMP; CAI-1; N-Acyl-L-homoserine lactone; cis-11-Methyl-2-dodecenoic acid; 2-Heptyl-4(1H)-quinolone; N-(4-Coumaroyl)-L-homoserine lactone; (4S)-4-Hydroxy-5-phosphooxypentane-2,3-dione; N-(3-Hydroxybutanoyl)-L-homoserine lactone; N-Hexanoyl-L-homoserine lactone; N-(3-Oxohexanoyl)-L-homoserine lactone; N-Octanoyl-L-homoserine lactone; N-3-Hydroxyoctanoyl-L-homoserine lactone; N-3-Oxo-dodecanoyl-L-homoserine lactone; cis-2-Dodecenoic acid; AIP-1; CSP; CSP; Blp; SHP2; SHP3; cCF10; iCF10; cAD1; iAD1; ComX pheromone; PhrA pentapeptide; PhrC pentapeptide; PhrE pentapeptide; PhrF pentapeptide; PhrG pentapeptide; PhrH pentapeptide; PhrK pentapeptide; NprX peptide; PapR peptide; AIP-2; AIP-3; AIP-4; AgrD peptide; AgrD1 peptide; GBAP; R-THMF

Related pathways
- Phenazine biosynthesis; Flagellar assembly
